Alanine, aspartate and glutamate metabolism - Limosilactobacillus fermentum F-6
KEGG pathway lff00250
Organism: Limosilactobacillus fermentum F-6 (Prokaryotes > Bacteria > Bacilli > Limosilactobacillus)
Genes are placed on KEGG's reference pathway by orthology. The organism may not use every step.
Class: Metabolism > Amino acid metabolism

[GABA (gamma-Aminobutyrate) shunt (module M00027, partly present)]
Step 1: L-Glutamate => 4-Aminobutanoate. L-Glutamate <=> 4-Aminobutanoate + CO2 (R00261, EC 4.1.1.15). Catalysed by glutamate decarboxylase: gadB (LBFF_1109).
Step 2: 4-Aminobutanoate <=> Succinate semialdehyde. Reaction R01648 or R10178. No gene is listed for this step.
Step 3: Succinate semialdehyde => Succinate. Succinate semialdehyde + NAD+ + H2O <=> Succinate + NADH + H+ (R00713, EC 1.2.1.16). Catalysed by succinate-semialdehyde dehydrogenase / glutarate-semialdehyde dehydrogenase: LBFF_0046. Alternatively: Succinate semialdehyde + NADP+ + H2O <=> Succinate + NADPH + H+ (R00714, EC 1.2.1.16, 1.2.1.79). Catalysed by succinate-semialdehyde dehydrogenase / glutarate-semialdehyde dehydrogenase: LBFF_0046.

[Further reactions]
L-Glutamate => L-Glutamine. ATP + L-Glutamate + Ammonia <=> ADP + Orthophosphate + L-Glutamine (R00253, EC 6.3.1.2). Catalysed by glutamine synthetase: LBFF_1388.
L-Glutamine => Ammonia + L-Glutamate. L-Glutamine + H2O <=> L-Glutamate + Ammonia (R00256, EC 3.5.1.2, 6.3.5.5). Catalysed by carbamoyl-phosphate synthase large subunit: LBFF_0737, LBFF_1278, carB (LBFF_1313); carbamoyl-phosphate synthase small subunit: LBFF_0736, LBFF_1279, LBFF_1314; phosphoribosylformylglycinamidine synthase subunit PurQ / glutaminase: LBFF_0128.
L-Glutamine => Carbamoyl phosphate. 2 ATP + L-Glutamine + HCO3- + H2O <=> 2 ADP + Orthophosphate + L-Glutamate + Carbamoyl phosphate (R00575, EC 6.3.5.5). Catalysed by carbamoyl-phosphate synthase large subunit: LBFF_0737, LBFF_1278, carB; carbamoyl-phosphate synthase small subunit: LBFF_0736, LBFF_1279, LBFF_1314.
2-Oxoglutaramate => 2-Oxoglutarate. 2-Oxoglutaramate + H2O <=> 2-Oxoglutarate + Ammonia (R00269, EC 3.5.1.3). Catalysed by omega-amidase: LBFF_0361.
L-Glutamine => D-Glucosamine 6-phosphate. L-Glutamine + D-Fructose 6-phosphate <=> L-Glutamate + D-Glucosamine 6-phosphate (R00768, EC 2.6.1.16). Catalysed by glutamine---fructose-6-phosphate transaminase (isomerizing): LBFF_0421.
L-Glutamine => 5-Phosphoribosylamine. 5-Phosphoribosylamine + Diphosphate + L-Glutamate <=> L-Glutamine + 5-Phospho-alpha-D-ribose 1-diphosphate + H2O (R01072, EC 2.4.2.14). Catalysed by amidophosphoribosyltransferase: LBFF_0130.
2-Oxosuccinamate => Oxaloacetate. 2-Oxosuccinamate + H2O <=> Oxaloacetate + Ammonia (R00348, EC 3.5.1.3). Catalysed by omega-amidase: LBFF_0361.
L-Aspartate => L-Asparagine. ATP + L-Aspartate + Ammonia <=> AMP + Diphosphate + L-Asparagine (R00483, EC 6.3.1.1). Catalysed by aspartate--ammonia ligase: LBFF_1769.
L-Aspartate <=> D-Aspartate (R00491, EC 5.1.1.13). Catalysed by aspartate racemase: LBFF_0261.
L-Aspartate <=> L-Asparagine. ATP + L-Aspartate + L-Glutamine + H2O <=> AMP + Diphosphate + L-Asparagine + L-Glutamate (R00578, EC 6.3.5.4). Catalysed by asparagine synthase (glutamine-hydrolysing): asnB (LBFF_0672), LBFF_2028.
L-Aspartate => N6-(1,2-Dicarboxyethyl)-AMP. GTP + IMP + L-Aspartate <=> GDP + Orthophosphate + N6-(1,2-Dicarboxyethyl)-AMP (R01135, EC 6.3.4.4). Catalysed by adenylosuccinate synthase: LBFF_0045.
N6-(1,2-Dicarboxyethyl)-AMP => Fumarate. N6-(1,2-Dicarboxyethyl)-AMP <=> Fumarate + AMP (R01083, EC 4.3.2.2). Catalysed by adenylosuccinate lyase: purB2 (LBFF_0861), LBFF_0122.
L-Aspartate => N-Carbamoyl-L-aspartate. Carbamoyl phosphate + L-Aspartate <=> Orthophosphate + N-Carbamoyl-L-aspartate (R01397, EC 2.1.3.2). Catalysed by aspartate carbamoyltransferase catalytic subunit: pyrB (LBFF_1316).
L-Aspartate => N-(L-Arginino)succinate. ATP + L-Citrulline + L-Aspartate <=> AMP + Diphosphate + N-(L-Arginino)succinate (R01954, EC 6.3.4.5). Catalysed by argininosuccinate synthase: LBFF_1797.
N-(L-Arginino)succinate => Fumarate. N-(L-Arginino)succinate <=> Fumarate + L-Arginine (R01086, EC 4.3.2.1). Catalysed by argininosuccinate lyase: LBFF_1796.

[Compounds on the reference map, across all species]
Ammonia; Pyruvate; L-Glutamate; 2-Oxoglutarate; Oxaloacetate; L-Alanine; Succinate; L-Aspartate; L-Glutamine; Fumarate; L-Asparagine; Citrate; Carbamoyl phosphate; Succinate semialdehyde; 4-Aminobutanoate; D-Glucosamine 6-phosphate; D-Aspartate; N-Carbamoyl-L-aspartate; 2-Oxoglutaramate; N-Acetyl-L-aspartate; 2-Oxosuccinamate; 5-Phosphoribosylamine; N-(L-Arginino)succinate; N6-(1,2-Dicarboxyethyl)-AMP; (S)-1-Pyrroline-5-carboxylate; N-Acetylaspartylglutamate; beta-Citryl-L-glutamate; N-Acetylaspartylglutamylglutamate

[Related pathways]
Glycolysis / Gluconeogenesis; Citrate cycle (TCA cycle); Arginine biosynthesis; Purine metabolism; Pyrimidine metabolism; Glycine, serine and threonine metabolism; Monobactam biosynthesis; Lysine biosynthesis; Arginine and proline metabolism; Histidine metabolism; Cyanoamino acid metabolism; D-Amino acid metabolism; Glutathione metabolism; Amino sugar and nucleotide sugar metabolism; Pyruvate metabolism; Glyoxylate and dicarboxylate metabolism; Butanoate metabolism; C5-Branched dibasic acid metabolism; Nicotinate and nicotinamide metabolism; Pantothenate and CoA biosynthesis; Nitrogen metabolism
